# Secondary metabolism > phenolics > p-coumaroyl-CoA biosynthesis

Organism: Setaria italica
Source: MapMan bin assignment (PLAZA 5.0)

Secondary metabolism > phenolics > p-coumaroyl-CoA biosynthesis > phenylalanine ammonia lyase activity (16):
- Seita.1G240500
- Seita.1G198900
- Seita.8G078400
- Seita.6G181000
- Seita.9G260000
- Seita.1G043900
- Seita.1G240300
- Seita.7G168500
- Seita.2G435800
- Seita.9G527000
- Seita.7G168700
- Seita.1G240200
- Seita.1G040400
- Seita.1G240600
- Seita.7G168800
- Seita.1G240400

Secondary metabolism > phenolics > p-coumaroyl-CoA biosynthesis > cinnamate 4-hydroxylase (C4H) (2):
Seita.3G287400 Seita.5G361200

Secondary metabolism > phenolics > p-coumaroyl-CoA biosynthesis > p-coumarate:CoA ligase (4CL) (5):
Seita.6G167900, Seita.1G065800, Seita.4G191500, Seita.6G093400, Seita.1G283300

Identifier: 9.2.1
Parent bin: Secondary metabolism > phenolics
Child terms with annotated genes: Secondary metabolism > phenolics > p-coumaroyl-CoA biosynthesis > phenylalanine ammonia lyase activity (16); Secondary metabolism > phenolics > p-coumaroyl-CoA biosynthesis > cinnamate 4-hydroxylase (C4H) (2); Secondary metabolism > phenolics > p-coumaroyl-CoA biosynthesis > p-coumarate:CoA ligase (4CL) (5)
